Organism: Camelina sativa
Source: PlantRegMap
Method: promoter motif matches that lie in conserved elements or pass the FunTFBS conservation filter

Targets with a functional binding site (FunTFBS) (249):
Csa01g002680, Csa01g008590, Csa01g008980, Csa01g009290, Csa01g009740, Csa01g010370, Csa01g012980, Csa01g013480, Csa01g013790, Csa01g016300, Csa01g016310, Csa01g016600, Csa01g017700, Csa01g030420, Csa01g044060, Csa02g034860, Csa02g041710, Csa02g067130, Csa02g074000, Csa03g005940, Csa03g005950, Csa03g008430, Csa03g008440, Csa03g019710, Csa03g020120,
Csa03g020190, Csa03g020290, Csa03g020460, Csa03g020470, Csa03g021480, Csa03g023800, Csa03g028620, Csa03g060850, Csa04g003050, Csa04g008430, Csa04g009400, Csa04g016840, Csa04g036820, Csa04g037850, Csa04g037860, Csa04g043100, Csa04g044510, Csa04g045140, Csa04g046490, Csa04g046840, Csa04g047330, Csa04g053700, Csa04g055170, Csa04g055550, Csa04g060690,
Csa04g060700, Csa04g061820, Csa05g004300, Csa05g011530, Csa05g012910, Csa05g013490, Csa05g020180, Csa05g026920, Csa05g030070, Csa05g030530, Csa05g038150, Csa05g061930, Csa05g073630, Csa05g093300, Csa06g002310, Csa06g002320, Csa06g002330, Csa06g002920, Csa06g002940, Csa06g013050, Csa06g023930, Csa06g024510, Csa06g025180, Csa06g028040, Csa06g033840,
Csa06g034380, Csa06g037520, Csa06g037530, Csa06g037670, Csa06g037680, Csa06g051370, Csa06g053080, Csa06g053510, Csa07g011660, Csa07g014730, Csa07g026040, Csa07g028050, Csa07g037190, Csa07g037200, Csa07g038080, Csa07g038260, Csa07g038760, Csa07g039270, Csa07g045760, Csa07g045770, Csa07g046790, Csa07g046800, Csa07g048050, Csa07g051900, Csa07g055350,
Csa07g060110, Csa08g002960, Csa08g005150, Csa08g013700, Csa08g015120, Csa08g017850, Csa08g022910, Csa08g028280, Csa08g028290, Csa08g050510, Csa08g056480, Csa08g058320, Csa09g004550, Csa09g007170, Csa09g014110, Csa09g046570, Csa09g059070, Csa09g061930, Csa09g061940, Csa09g062320, Csa09g070570, Csa09g071200, Csa09g071600, Csa09g071610, Csa09g072530,
Csa09g072650, Csa09g072660, Csa09g086570, Csa09g095260, Csa10g009730, Csa10g015910, Csa10g017810, Csa10g020010, Csa10g030040, Csa10g040370, Csa11g001010, Csa11g004410, Csa11g011510, Csa11g011550, Csa11g017300, Csa11g018080, Csa11g020740, Csa11g030000, Csa11g030350, Csa11g040030, Csa11g064880, Csa11g077160, Csa11g085280, Csa11g104630, Csa12g002280,
Csa12g022400, Csa12g023560, Csa12g024970, Csa12g036440, Csa12g053650, Csa12g079300, Csa13g008190, Csa13g015870, Csa13g015880, Csa13g017260, Csa13g022740, Csa13g022840, Csa13g035020, Csa13g041710, Csa14g005840, Csa14g007550, Csa14g011630, Csa14g020570, Csa14g020820, Csa14g020830, Csa14g022000, Csa14g031790, Csa14g069220, Csa15g008580, Csa15g009290,
Csa15g009300, Csa15g010340, Csa15g010970, Csa15g010980, Csa15g015320, Csa15g015720, Csa15g016260, Csa15g016620, Csa15g018130, Csa15g050060, Csa15g082820, Csa16g012390, Csa16g018120, Csa16g022880, Csa16g023270, Csa16g029030, Csa16g032860, Csa16g039220, Csa16g039230, Csa16g039470, Csa16g043070, Csa16g043080, Csa16g048190, Csa16g049940, Csa16g050750,
Csa17g009580, Csa17g010240, Csa17g020680, Csa17g021140, Csa17g021500, Csa17g022300, Csa17g023410, Csa17g024340, Csa17g025020, Csa17g025460, Csa17g033960, Csa17g047340, Csa17g067000, Csa17g096060, Csa17g098500, Csa18g003290, Csa18g016240, Csa18g024480, Csa18g033540, Csa19g010630, Csa19g011330, Csa19g016040, Csa19g016620, Csa19g016880, Csa19g020420,
Csa19g020430, Csa19g020680, Csa19g028730, Csa19g033670, Csa19g036330, Csa19g037940, Csa19g039300, Csa19g048490, Csa19g048860, Csa19g048870, Csa20g008420, Csa20g018640, Csa20g018650, Csa20g023980, Csa20g025790, Csa20g025800, Csa20g031780, Csa20g032710, Csa20g048520, Csa20g049070, Csa20g049080, Csa20g055760, Csa20g055770, Csa20g057100

Regulon: Csa03g008430 targets
